L-homocysteine biosynthesis in Trichodelitschia bisporula

Class: Amino-acid biosynthesis. Proteins placed by automatic annotation (unreviewed entries).

Sub-pathway: L-homocysteine from S-adenosyl-L-homocysteine
Step 1 of 1: adenosylhomocysteinase (EC 3.13.2.1). Genes: EJ06DRAFT_475682 (A0A6G1HZ79)
  S-adenosyl-L-homocysteine + H2O = L-homocysteine + adenosine [RHEA:21708]
